Organism: Populus trichocarpa
Source: MapMan bin assignment (PLAZA 5.0)

Genes assigned to this bin (2):
- LOC7495829 (probable acyl-activating enzyme 16, chloroplastic)
- LOC18107107 (probable acyl-activating enzyme 16, chloroplastic)

MapMan bin: Lipid metabolism > fatty acid biosynthesis > plastidial fatty acid synthase (ptFAS) system > elongation of exogenous fatty acid chains > medium-chain acyl-ACP synthetase
Identifier: 5.1.4.6.1
Parent bin: Lipid metabolism > fatty acid biosynthesis > plastidial fatty acid synthase (ptFAS) system > elongation of exogenous fatty acid chains
